Organism: Prevotella veroralis F0319. Proteins placed by automatic annotation (unreviewed entries).

Sub-pathway: dimethylallyl diphosphate from (2E)-4-hydroxy-3-methylbutenyl diphosphate
Step 1 of 1: 4-hydroxy-3-methylbut-2-enyl diphosphate reductase (EC 1.17.7.4). Genes: ispH (HMPREF0973_01054, C9MN69)
  dimethylallyl diphosphate + 2 oxidized [2Fe-2S]-[ferredoxin] + H2O = (2E)-4-hydroxy-3-methylbut-2-enyl diphosphate + 2 reduced [2Fe-2S]-[ferredoxin] + 2 H(+) [RHEA:24825]
  isopentenyl diphosphate + 2 oxidized [2Fe-2S]-[ferredoxin] + H2O = (2E)-4-hydroxy-3-methylbut-2-enyl diphosphate + 2 reduced [2Fe-2S]-[ferredoxin] + 2 H(+) [RHEA:24488]

Pathway: dimethylallyl diphosphate biosynthesis (isoprenoid biosynthesis) in Prevotella veroralis F0319.
